L-serine biosynthesis in Wenzhouxiangella marina

Class: Amino-acid biosynthesis. Proteins placed by automatic annotation (unreviewed entries).

Sub-pathway: L-serine from 3-phospho-D-glycerate
Step 1 of 3: phosphoglycerate dehydrogenase (EC 1.1.1.95); 2-oxoglutarate reductase (EC 1.1.1.399). Genes: WM2015_1692 (A0A0K0XWQ4)
  (2R)-3-phosphoglycerate + NAD(+) = 3-phosphooxypyruvate + NADH + H(+) [RHEA:12641]
  (R)-2-hydroxyglutarate + NAD(+) = 2-oxoglutarate + NADH + H(+) [RHEA:49612]
Step 2 of 3: phosphoserine transaminase (EC 2.6.1.52). Genes: serC (WM2015_1323, A0A0K0XVQ3)
  O-phospho-L-serine + 2-oxoglutarate = 3-phosphooxypyruvate + L-glutamate [RHEA:14329]
  4-(phosphooxy)-L-threonine + 2-oxoglutarate = (R)-3-hydroxy-2-oxo-4-phosphooxybutanoate + L-glutamate [RHEA:16573]
